A KEGG organism pathway
Organism: Cohnella sp. LGH (Prokaryotes > Bacteria > Bacilli > Cohnella)
Derived from the reference map by orthology, which does not show that the pathway is active here.
Only part of this genome's gene assignments is listed here.

Reaction sequence 1 (genes listed for only part of it)
1. L-Aspartate => 4-Phospho-L-aspartate. ATP + L-Aspartate <=> ADP + 4-Phospho-L-aspartate (R00480, EC 2.7.2.4). Catalysed by aspartate kinase: dapG (J4772_16330).
2. 4-Phospho-L-aspartate => L-Aspartate 4-semialdehyde. L-Aspartate 4-semialdehyde + Orthophosphate + NADP+ <=> 4-Phospho-L-aspartate + NADPH + H+ (R02291, EC 1.2.1.11). Catalysed by aspartate-semialdehyde dehydrogenase: asd (J4772_14660).
3. L-Aspartate 4-semialdehyde => (2S,4S)-4-Hydroxy-2,3,4,5-tetrahydrodipicolinate. Reaction R10147.
4. (2S,4S)-4-Hydroxy-2,3,4,5-tetrahydrodipicolinate => 2,3,4,5-Tetrahydrodipicolinate. 2,3,4,5-Tetrahydrodipicolinate + NAD+ + H2O <=> (2S,4S)-4-Hydroxy-2,3,4,5-tetrahydrodipicolinate + NADH + H+ (R04198, EC 1.17.1.8). Catalysed by 4-hydroxy-tetrahydrodipicolinate reductase: J4772_11085. Alternatively: 2,3,4,5-Tetrahydrodipicolinate + NADP+ + H2O <=> (2S,4S)-4-Hydroxy-2,3,4,5-tetrahydrodipicolinate + NADPH + H+ (R04199, EC 1.17.1.8). Catalysed by 4-hydroxy-tetrahydrodipicolinate reductase: J4772_11085.
5. 2,3,4,5-Tetrahydrodipicolinate <=> LL-2,6-Diaminoheptanedioate. Reaction R07613.
6. LL-2,6-Diaminoheptanedioate <=> meso-2,6-Diaminoheptanedioate (R02735, EC 5.1.1.7). Catalysed by diaminopimelate epimerase: J4772_17105.
7. meso-2,6-Diaminoheptanedioate => L-Lysine. meso-2,6-Diaminoheptanedioate <=> L-Lysine + CO2 (R00451, EC 4.1.1.20). Catalysed by diaminopimelate decarboxylase: lysA (J4772_10565).

Reaction sequence 2 (genes listed for only part of it)
1. L-Aspartate => 4-Phospho-L-aspartate. Reaction R00480 (dapG), as in step 1 of reaction sequence 1.
2. 4-Phospho-L-aspartate => L-Aspartate 4-semialdehyde. Reaction R02291 (asd), as in step 2 of reaction sequence 1.
3. L-Aspartate 4-semialdehyde => (2S,4S)-4-Hydroxy-2,3,4,5-tetrahydrodipicolinate. Reaction R10147.
4. (2S,4S)-4-Hydroxy-2,3,4,5-tetrahydrodipicolinate => 2,3,4,5-Tetrahydrodipicolinate. Reaction R04198 (J4772_11085), as in step 4 of reaction sequence 1. Alternatively: Reaction R04199 (J4772_11085), as in step 4 of reaction sequence 1.
5. 2,3,4,5-Tetrahydrodipicolinate => N-Succinyl-2-L-amino-6-oxoheptanedioate. Reaction R04365.
6. N-Succinyl-2-L-amino-6-oxoheptanedioate <=> N-Succinyl-LL-2,6-diaminoheptanedioate. N-Succinyl-LL-2,6-diaminoheptanedioate + 2-Oxoglutarate <=> N-Succinyl-2-L-amino-6-oxoheptanedioate + L-Glutamate (R04475, EC 2.6.1.17). Catalysed by acetylornithine/N-succinyldiaminopimelate aminotransferase: J4772_33070.
7. N-Succinyl-LL-2,6-diaminoheptanedioate => LL-2,6-Diaminoheptanedioate. N-Succinyl-LL-2,6-diaminoheptanedioate + H2O <=> Succinate + LL-2,6-Diaminoheptanedioate (R02734, EC 3.5.1.18). Catalysed by succinyl-diaminopimelate desuccinylase: pepV (J4772_34420).
8. LL-2,6-Diaminoheptanedioate <=> meso-2,6-Diaminoheptanedioate. Reaction R02735 (J4772_17105), as in step 6 of reaction sequence 1.
9. meso-2,6-Diaminoheptanedioate => L-Lysine. Reaction R00451 (lysA), as in step 7 of reaction sequence 1.

This pathway is Lysine biosynthesis - Cohnella sp. LGH.
KEGG pathway cohl00300
Class: Metabolism > Amino acid metabolism

Modules complete in this genome
Lysine biosynthesis, DAP dehydrogenase pathway, aspartate => lysine (M00526)
Lysine biosynthesis, DAP aminotransferase pathway, aspartate => lysine (M00527)
